Organism: Nitrospira japonica. Proteins placed by automatic annotation (unreviewed entries).

Member: 3-hydroxyacyl-CoA dehydrogenase (EC 1.1.1.35). Genes: NSJP_2594 (A0A1W1I763)
  a (3S)-3-hydroxyacyl-CoA + NAD(+) = a 3-oxoacyl-CoA + NADH + H(+) [RHEA:22432]

Pathway: fatty acid beta-oxidation (lipid metabolism) in Nitrospira japonica.
